Organism: Cycloclasticus zancles 78-ME. Proteins placed by automatic annotation (unreviewed entries).

Sub-pathway: (R)-lactate from methylglyoxal
Step 1 of 2: lactoylglutathione lyase (EC 4.4.1.5). Genes: gloA (CYCME_1092, S5TWQ5)
  (R)-S-lactoylglutathione = methylglyoxal + glutathione [RHEA:19069]

Pathway: methylglyoxal degradation (secondary metabolite metabolism) in Cycloclasticus zancles 78-ME.
